Carbon fixation in photosynthetic organisms - Paracoccus yeei
KEGG pathway pye00710
Organism: Paracoccus yeei (Prokaryotes > Bacteria > Alphaproteobacteria > Paracoccus)
The steps and any description are KEGG's general ones. This genome's genes are matched to them by orthology.
Class: Metabolism > Energy metabolism

## Reductive pentose phosphate cycle (Calvin cycle) (module M00165, complete in this genome)
1) CO2 + D-Ribulose 1,5-bisphosphate => 3-Phospho-D-glycerate. D-Ribulose 1,5-bisphosphate + CO2 + H2O <=> 2 3-Phospho-D-glycerate (R00024, EC 4.1.1.39). Catalysed by ribulose-bisphosphate carboxylase large chain: rbcL (A6J80_11690); ribulose-bisphosphate carboxylase small chain: A6J80_11695.
2) 3-Phospho-D-glycerate => 3-Phospho-D-glyceroyl phosphate. ATP + 3-Phospho-D-glycerate <=> ADP + 3-Phospho-D-glyceroyl phosphate (R01512, EC 2.7.2.3). Catalysed by phosphoglycerate kinase: pgk (A6J80_06505).
3) 3-Phospho-D-glyceroyl phosphate => D-Glyceraldehyde 3-phosphate. D-Glyceraldehyde 3-phosphate + Orthophosphate + NAD+ <=> 3-Phospho-D-glyceroyl phosphate + NADH + H+ (R01061, EC 1.2.1.12). Catalysed by glyceraldehyde 3-phosphate dehydrogenase (phosphorylating): gap (A6J80_04470).
4) D-Glyceraldehyde 3-phosphate <=> Glycerone phosphate (R01015, EC 5.3.1.1). Catalysed by triosephosphate isomerase (TIM): A6J80_14330.
5) D-Glyceraldehyde 3-phosphate + Glycerone phosphate => D-Fructose 1,6-bisphosphate. D-Fructose 1,6-bisphosphate <=> Glycerone phosphate + D-Glyceraldehyde 3-phosphate (R01068, EC 4.1.2.13). Catalysed by fructose-bisphosphate aldolase, class II: A6J80_00830, A6J80_11685.
6) D-Fructose 1,6-bisphosphate => D-Fructose 6-phosphate. D-Fructose 1,6-bisphosphate + H2O <=> D-Fructose 6-phosphate + Orthophosphate (R00762, EC 3.1.3.11). Catalysed by fructose-1,6-bisphosphatase I: A6J80_00835, A6J80_11670; fructose-1,6-bisphosphatase II / sedoheptulose-1,7-bisphosphatase: glpX (A6J80_05485).
7) D-Fructose 6-phosphate + D-Glyceraldehyde 3-phosphate <=> D-Erythrose 4-phosphate + D-Xylulose 5-phosphate (R01067, EC 2.2.1.1). Catalysed by transketolase: tkt (A6J80_19155), tkt (A6J80_09160), tkt (A6J80_11680).
8) D-Erythrose 4-phosphate + Glycerone phosphate => Sedoheptulose 1,7-bisphosphate. Sedoheptulose 1,7-bisphosphate <=> Glycerone phosphate + D-Erythrose 4-phosphate (R01829, EC 4.1.2.13). Catalysed by fructose-bisphosphate aldolase, class II: A6J80_00830, A6J80_11685.
9) From the product of step 7: D-Erythrose 4-phosphate + D-Fructose 6-phosphate => Sedoheptulose 7-phosphate + D-Glyceraldehyde 3-phosphate. Sedoheptulose 7-phosphate + D-Glyceraldehyde 3-phosphate <=> D-Erythrose 4-phosphate + D-Fructose 6-phosphate (R08575, EC 2.2.1.2). Catalysed by transaldolase: fsa (A6J80_09150), fsa (A6J80_12315).
10) From the product of step 8: Sedoheptulose 1,7-bisphosphate => Sedoheptulose 7-phosphate. Sedoheptulose 1,7-bisphosphate + H2O <=> Sedoheptulose 7-phosphate + Orthophosphate (R01845, EC 3.1.3.11, 3.1.3.37). Catalysed by fructose-1,6-bisphosphatase II / sedoheptulose-1,7-bisphosphatase: glpX.
11) Sedoheptulose 7-phosphate + D-Glyceraldehyde 3-phosphate <=> D-Ribose 5-phosphate + D-Xylulose 5-phosphate (R01641, EC 2.2.1.1). Catalysed by transketolase: tkt.
12) D-Ribose 5-phosphate <=> D-Ribulose 5-phosphate (R01056, EC 5.3.1.6). Catalysed by ribose 5-phosphate isomerase A: A6J80_02620.
13) From the product of step 11: D-Xylulose 5-phosphate => D-Ribulose 5-phosphate. D-Ribulose 5-phosphate <=> D-Xylulose 5-phosphate (R01529, EC 5.1.3.1). Catalysed by ribulose-phosphate 3-epimerase: A6J80_11705.
14) D-Ribulose 5-phosphate => D-Ribulose 1,5-bisphosphate. ATP + D-Ribulose 5-phosphate <=> ADP + D-Ribulose 1,5-bisphosphate (R01523, EC 2.7.1.19). Catalysed by phosphoribulokinase: A6J80_11675.

## CAM (Crassulacean acid metabolism), dark (module M00168, complete in this genome)
1) Phosphoenolpyruvate + CO2 => Oxaloacetate. Orthophosphate + Oxaloacetate <=> H2O + Phosphoenolpyruvate + CO2 (R00345, EC 4.1.1.31). Catalysed by phosphoenolpyruvate carboxylase: A6J80_23770.
2) Oxaloacetate => (S)-Malate. (S)-Malate + NAD+ <=> Oxaloacetate + NADH + H+ (R00342, EC 1.1.1.37). Catalysed by malate dehydrogenase: mdh (A6J80_13285).

## CAM (Crassulacean acid metabolism), light (module M00169, complete in this genome)
1) (S)-Malate <=> Pyruvate + CO2. (S)-Malate + NADP+ <=> Pyruvate + CO2 + NADPH + H+ (R00216, EC 1.1.1.40). Catalysed by malate dehydrogenase (oxaloacetate-decarboxylating)(NADP+): A6J80_07590, A6J80_15575.
2) Pyruvate => Phosphoenolpyruvate. ATP + Pyruvate + Orthophosphate <=> AMP + Phosphoenolpyruvate + Diphosphate (R00206, EC 2.7.9.1). Catalysed by pyruvate, orthophosphate dikinase: A6J80_13175.

## Further reactions
* Oxaloacetate => Phosphoenolpyruvate. ATP + Oxaloacetate <=> ADP + Phosphoenolpyruvate + CO2 (R00341, EC 4.1.1.49). Catalysed by phosphoenolpyruvate carboxykinase (ATP): A6J80_04805.

## Compounds on the reference map, across all species
H2O; CO2; Pyruvate; Oxaloacetate; L-Alanine; L-Aspartate; Phosphoenolpyruvate; D-Fructose 6-phosphate; Glycerone phosphate; D-Ribose 5-phosphate; D-Glyceraldehyde 3-phosphate; (S)-Malate; 3-Phospho-D-glycerate; D-Ribulose 5-phosphate; D-Xylulose 5-phosphate; 3-Phospho-D-glyceroyl phosphate; D-Erythrose 4-phosphate; D-Fructose 1,6-bisphosphate; Sedoheptulose 1,7-bisphosphate; D-Ribulose 1,5-bisphosphate; Sedoheptulose 7-phosphate

## Modules complete in this genome
* CAM (Crassulacean acid metabolism), dark (M00168)
* Reductive pentose phosphate cycle (Calvin cycle) (M00165)
* CAM (Crassulacean acid metabolism), light (M00169)

## Related pathways
* Glycolysis / Gluconeogenesis; Phenylalanine, tyrosine and tryptophan biosynthesis; Glyoxylate and dicarboxylate metabolism; Other carbon fixation pathways
